L-kynurenine degradation in Flavobacterium endophyticum

Class: Amino-acid degradation. Proteins placed by automatic annotation (unreviewed entries).

Sub-pathway: L-alanine and anthranilate from L-kynurenine
Step 1 of 1: kynureninase (EC 3.7.1.3). Genes: kynU (CLV94_1918, A0A495MN38)
  3-hydroxy-L-kynurenine + H2O = 3-hydroxyanthranilate + L-alanine + H(+) [RHEA:25143]
  L-kynurenine + H2O = anthranilate + L-alanine + H(+) [RHEA:16813]
